A KEGG organism pathway
Organism: Archangium gephyra (Prokaryotes > Bacteria > Myxococcota > Archangium)
Derived from the reference map by orthology, which does not show that the pathway is active here.

Reaction sequence 1
Step 1: Dimethylallyl diphosphate + Isopentenyl diphosphate => Geranyl diphosphate. Dimethylallyl diphosphate + Isopentenyl diphosphate <=> Diphosphate + Geranyl diphosphate (R01658, EC 2.5.1.1). Catalysed by geranylgeranyl diphosphate synthase, type I: AA314_01865, AA314_05136, AA314_05357; geranylgeranyl diphosphate synthase, type II: AA314_04318.
Step 2: Geranyl diphosphate + Isopentenyl diphosphate => trans,trans-Farnesyl diphosphate. Geranyl diphosphate + Isopentenyl diphosphate <=> Diphosphate + trans,trans-Farnesyl diphosphate (R02003, EC 2.5.1.10). Catalysed by geranylgeranyl diphosphate synthase, type I: AA314_01865, AA314_05136, AA314_05357; geranylgeranyl diphosphate synthase, type II: AA314_04318.
Step 3: trans,trans-Farnesyl diphosphate + Isopentenyl diphosphate => Geranylgeranyl diphosphate. trans,trans-Farnesyl diphosphate + Isopentenyl diphosphate <=> Diphosphate + Geranylgeranyl diphosphate (R02061, EC 2.5.1.29). Catalysed by geranylgeranyl diphosphate synthase, type I: AA314_01865, AA314_05136, AA314_05357; geranylgeranyl diphosphate synthase, type II: AA314_04318.

Reaction sequence 2 (genes listed for only part of it)
Step 1: Acetyl-CoA <=> Acetoacetyl-CoA. 2 Acetyl-CoA <=> CoA + Acetoacetyl-CoA (R00238, EC 2.3.1.9). Catalysed by acetyl-CoA C-acetyltransferase: AA314_04552, AA314_05492.
Step 2: Acetoacetyl-CoA + Acetyl-CoA => (S)-3-Hydroxy-3-methylglutaryl-CoA. (S)-3-Hydroxy-3-methylglutaryl-CoA + CoA <=> Acetyl-CoA + H2O + Acetoacetyl-CoA (R01978, EC 2.3.3.10). Catalysed by hydroxymethylglutaryl-CoA synthase: AA314_01892, AA314_03270.
Step 3: (S)-3-Hydroxy-3-methylglutaryl-CoA => (R)-Mevalonate. Reaction R02082. No gene is listed for this step.
Step 4: (R)-Mevalonate => (R)-5-Phosphomevalonate. ATP + (R)-Mevalonate <=> ADP + (R)-5-Phosphomevalonate (R02245, EC 2.7.1.36). Catalysed by mevalonate kinase: AA314_03812.
Step 5: (R)-5-Phosphomevalonate => (R)-5-Diphosphomevalonate. ATP + (R)-5-Phosphomevalonate <=> ADP + (R)-5-Diphosphomevalonate (R03245, EC 2.7.4.2). Catalysed by phosphomevalonate kinase: AA314_03814.
Step 6: (R)-5-Diphosphomevalonate => Isopentenyl diphosphate. ATP + (R)-5-Diphosphomevalonate <=> ADP + Orthophosphate + Isopentenyl diphosphate + CO2 (R01121, EC 4.1.1.33). Catalysed by diphosphomevalonate decarboxylase: AA314_03813.
Step 7: Isopentenyl diphosphate <=> Dimethylallyl diphosphate (R01123, EC 5.3.3.2). Catalysed by isopentenyl-diphosphate Delta-isomerase: AA314_03810.

Further reactions
  (S)-3-Hydroxy-3-methylglutaryl-CoA <=> (R)-Mevalonate. (R)-Mevalonate + CoA + 2 NAD+ <=> (S)-3-Hydroxy-3-methylglutaryl-CoA + 2 NADH + 2 H+ (R02081, EC 1.1.1.88). Catalysed by hydroxymethylglutaryl-CoA reductase: AA314_01868, AA314_03811.
  D-Glyceraldehyde 3-phosphate + Pyruvate <=> 1-Deoxy-D-xylulose 5-phosphate. Pyruvate + D-Glyceraldehyde 3-phosphate <=> 1-Deoxy-D-xylulose 5-phosphate + CO2 (R05636, EC 2.2.1.7). Catalysed by 1-deoxy-D-xylulose-5-phosphate synthase: AA314_04319.
  trans,trans-Farnesyl diphosphate => di-trans,poly-cis-Undecaprenyl diphosphate. trans,trans-Farnesyl diphosphate + 8 Isopentenyl diphosphate <=> di-trans,poly-cis-Undecaprenyl diphosphate + 8 Diphosphate (R06447, EC 2.5.1.31). Catalysed by undecaprenyl diphosphate synthase: AA314_01699, AA314_07241.

This pathway is Terpenoid backbone biosynthesis - Archangium gephyra.
KEGG pathway age00900
Class: Metabolism > Metabolism of terpenoids and polyketides

Modules complete in this genome
  C10-C20 isoprenoid biosynthesis, bacteria (M00364)
  C10-C20 isoprenoid biosynthesis, archaea (M00365)
